Hydrogen sulfide biosynthesis in Actinocatenispora rupis

Class: Sulfur metabolism. Proteins placed by automatic annotation (unreviewed entries).

Sub-pathway: sulfite from sulfate
Step 1 of 3: sulfate adenylyltransferase (EC 2.7.7.4). Genes: cysN (Aru02nite_12150, A0A8J3N8Q0)
  sulfate + ATP + H(+) = adenosine 5'-phosphosulfate + diphosphate [RHEA:18133]
Step 2 of 3: adenylyl-sulfate kinase (EC 2.7.1.25). Genes: sopT (Aru02nite_12330, A0A8J3J536)
  adenosine 5'-phosphosulfate + ATP = 3'-phosphoadenylyl sulfate + ADP + H(+) [RHEA:24152]
